One subsystem of AGORA2 Roseburia faecis ERR2221408, a genome-scale metabolic model of Roseburia faecis ERR2221408, version 2.01: 11 reactions and 12 genes.

- ATP + 5-Phospho-alpha-D-ribose 1-diphosphate → Diphosphate + 1-(5-Phosphoribosyl)-ATP in the cytosol. ATP phosphoribosyltransferase (EC 2.4.2.17), encoded by ERR2221408.contigs.RAST.CDS.3443 or (ERR2221408.contigs.RAST.CDS.3444 and unknown gene). MetaNetX MNXR68424.
- H2O + 1-(5-Phosphoribosyl)-ATP → H+ + Diphosphate + 1-(5-Phosphoribosyl)-AMP in the cytosol. phosphoribosyl-ATP pyrophosphatase (EC 3.6.1.31), encoded by ERR2221408.contigs.RAST.CDS.3440 and ERR2221408.contigs.RAST.CDS.3440. MetaNetX MNXR4426.
- H2O + 1-(5-Phosphoribosyl)-AMP → 1-(5-Phosphoribosyl)-5-[(5-phosphoribosylamino)methylideneamino]imidazole-4-carboxamide in the cytosol. phosphoribosyl-AMP cyclohydrolase (EC 3.5.4.19), encoded by ERR2221408.contigs.RAST.CDS.3440 and ERR2221408.contigs.RAST.CDS.3440. MetaNetX MNXR4424.
- 1-(5-Phosphoribosyl)-5-[(5-phosphoribosylamino)methylideneamino]imidazole-4-carboxamide ⇌ 5-[(5-phospho-1-deoxyribulos-1-ylamino)methylideneamino]-1-(5-phosphoribosyl)imidazole-4-carboxamide in the cytosol. 1-(5-phosphoribosyl)-5-[(5-phosphoribosylamino)methylideneamino)imidazole-4-carboxamide isomerase (EC 5.3.1.16), encoded by ERR2221408.contigs.RAST.CDS.3014 or ERR2221408.contigs.RAST.CDS.3440. MetaNetX MNXR4439.
- L-glutamine + 5-[(5-phospho-1-deoxyribulos-1-ylamino)methylideneamino]-1-(5-phosphoribosyl)imidazole-4-carboxamide → 5-Amino-1-(5-Phospho-D-ribosyl)imidazole-4-carboxamide + D-erythro-1-(Imidazol-4-yl)glycerol 3-phosphate + L-glutamate + H+ in the cytosol. Imidazole-glycerol-3-phosphate synthase (EC 2.4.2.-), encoded by ERR2221408.contigs.RAST.CDS.3300 and ERR2221408.contigs.RAST.CDS.3299. MetaNetX MNXR31741.
- D-erythro-1-(Imidazol-4-yl)glycerol 3-phosphate → H2O + 3-(Imidazol-4-yl)-2-oxopropyl phosphate in the cytosol. imidazoleglycerol-phosphate dehydratase (EC 4.2.1.19), encoded by ERR2221408.contigs.RAST.CDS.3441. MetaNetX MNXR3090.
- 2-Oxoglutarate + L-Histidinol phosphate ⇌ L-glutamate + 3-(Imidazol-4-yl)-2-oxopropyl phosphate in the cytosol. Histidinol-phosphate aminotransferase (EC 2.6.1.9), encoded by unknown gene and (ERR2221408.contigs.RAST.CDS.2293 or ERR2221408.contigs.RAST.CDS.3234). MetaNetX MNXR31722.
- H2O + L-Histidinol phosphate → L-Histidinol + phosphate in the cytosol. histidinol-phosphatase (EC 3.1.3.15), encoded by ERR2221408.contigs.RAST.CDS.3248. MetaNetX MNXR2969.
- L-Histidinol + NAD+ ⇌ H+ + L-Histidinal + NADH in the cytosol. L-histidinol:NAD+ oxidoreductase, encoded by ERR2221408.contigs.RAST.CDS.3442. MetaNetX MNXR58251.
- H2O + L-Histidinal + NAD+ → 2 H+ + L-histidine + NADH in the cytosol. L-histidinal:NAD+ oxidoreductase, encoded by ERR2221408.contigs.RAST.CDS.3442. MetaNetX MNXR59227.
- H2O + imidazole-4-acetaldehyde + NAD+ → 2 H+ + imidazol-4-ylacetate + NADH in the cytosol. Imidazole Acetaldeyde Dehydrogenase (EC 1.2.1.3), encoded by ERR2221408.contigs.RAST.CDS.3665. Rhea 31062; KEGG R04065; MetaNetX MNXR95745.

Genes: ERR2221408.contigs.RAST.CDS.3443, ERR2221408.contigs.RAST.CDS.3444, ERR2221408.contigs.RAST.CDS.3442, ERR2221408.contigs.RAST.CDS.3248, ERR2221408.contigs.RAST.CDS.2293, ERR2221408.contigs.RAST.CDS.3234, ERR2221408.contigs.RAST.CDS.3300, ERR2221408.contigs.RAST.CDS.3299, ERR2221408.contigs.RAST.CDS.3441, ERR2221408.contigs.RAST.CDS.3665, ERR2221408.contigs.RAST.CDS.3440, ERR2221408.contigs.RAST.CDS.3014

Subsystem: Histidine metabolism